Urea cycle in Sinobaca qinghaiensis

Class: Nitrogen metabolism. Proteins placed by automatic annotation (unreviewed entries).

Sub-pathway: L-ornithine and urea from L-arginine
Step 1 of 1: arginase (EC 3.5.3.1). Genes: ATL39_2190 (A0A419V3G0), ATL39_0824 (A0A419V599)
  L-arginine + H2O = urea + L-ornithine [RHEA:20569]
